Organism: Gordonia aichiensis NBRC 108223. Proteins placed by automatic annotation (unreviewed entries).

Sub-pathway: iminoaspartate from L-aspartate (oxidase route)
Step 1 of 1: L-aspartate oxidase (EC 1.4.3.16). Genes: nadB (GOACH_23_00310, L7KQT0)
  L-aspartate + O2 = iminosuccinate + H2O2 [RHEA:25876]

Sub-pathway: nicotinate D-ribonucleotide from nicotinate
Step 1 of 1: nicotinate phosphoribosyltransferase (EC 6.3.4.21). Genes: pncB (GOACH_22_00690, L7KN16)
  5-phospho-alpha-D-ribose 1-diphosphate + nicotinate + ATP + H2O = nicotinate beta-D-ribonucleotide + ADP + phosphate + diphosphate [RHEA:36163]

Sub-pathway: quinolinate from L-kynurenine
Step 3 of 3: 3-hydroxyanthranilate 3,4-dioxygenase (EC 1.13.11.6). Genes: nbaC (GOACH_41_00070, L7KTP6)
  3-hydroxyanthranilate + O2 = (2Z,4Z)-2-amino-3-carboxymuconate 6-semialdehyde [RHEA:17953]

Sub-pathway: quinolinate from iminoaspartate
Step 1 of 1: quinolinate synthase (EC 2.5.1.72). Genes: nadA (GOACH_16_01250, L7KPV0)
  iminosuccinate + dihydroxyacetone phosphate = quinolinate + phosphate + 2 H2O + H(+) [RHEA:25888]

Sub-pathway: nicotinate D-ribonucleotide from quinolinate
Step 1 of 1: nicotinate-nucleotide diphosphorylase (carboxylating) (EC 2.4.2.19). Genes: nadC (GOACH_16_01260, L7KM95)
  nicotinate beta-D-ribonucleotide + CO2 + diphosphate = quinolinate + 5-phospho-alpha-D-ribose 1-diphosphate + 2 H(+) [RHEA:12733]

Sub-pathway: deamido-NAD(+) from nicotinate D-ribonucleotide
Step 1 of 1: nicotinate-nucleotide adenylyltransferase (EC 2.7.7.18). Genes: nadD (GOACH_58_00200, L7KQN1)
  nicotinate beta-D-ribonucleotide + ATP + H(+) = deamido-NAD(+) + diphosphate [RHEA:22860]

Sub-pathway: NAD(+) from deamido-NAD(+) (L-Gln route)
Step 1 of 1: NAD(+) synthase (glutamine-hydrolyzing) (EC 6.3.5.1). Genes: nadE (GOACH_04_04940, L7KGU6)
  deamido-NAD(+) + L-glutamine + ATP + H2O = L-glutamate + AMP + diphosphate + NAD(+) + H(+) [RHEA:24384]

Pathway: NAD(+) biosynthesis (cofactor biosynthesis) in Gordonia aichiensis NBRC 108223.
